Organism: Schaalia canis. Proteins placed by automatic annotation (unreviewed entries).

Sub-pathway: L-glutamate 5-semialdehyde from L-glutamate
Step 1 of 2: glutamate 5-kinase (EC 2.7.2.11). Genes: proB (EII11_01500, A0A3P1SGD8)
  L-glutamate + ATP = L-glutamyl 5-phosphate + ADP [RHEA:14877]
Step 2 of 2: glutamate-5-semialdehyde dehydrogenase (EC 1.2.1.41). Genes: proA (EII11_01495, A0A3P1SHC6)
  L-glutamate 5-semialdehyde + phosphate + NADP(+) = L-glutamyl 5-phosphate + NADPH + H(+) [RHEA:19541]

Sub-pathway: L-proline from L-glutamate 5-semialdehyde
Step 1 of 1: pyrroline-5-carboxylate reductase (EC 1.5.1.2). Genes: proC (EII11_09650, A0A3P1SBY3)
  L-proline + NAD(+) = (S)-1-pyrroline-5-carboxylate + NADH + 2 H(+) [RHEA:14105]
  L-proline + NADP(+) = (S)-1-pyrroline-5-carboxylate + NADPH + 2 H(+) [RHEA:14109]

Pathway: L-proline biosynthesis (amino-acid biosynthesis) in Schaalia canis.
